A KEGG organism pathway
Organism: Acidiphilium multivorum (Prokaryotes > Bacteria > Alphaproteobacteria > Acidiphilium)
Derived from the reference map by orthology, which does not show that the pathway is active here.
Only part of this genome's gene assignments is listed here.

Genes:
- metH (ACMV_17440): methionine synthase [K00548; EC 2.1.1.13]

Name of this pathway: Cobalamin transport and metabolism - Acidiphilium multivorum
KEGG pathway amv04980
Class: Organismal Systems > Digestive system
